Adenosylcobalamin biosynthesis in Alkalilimnicola ehrlichii MLHE-1

Class: Cofactor biosynthesis. Proteins placed by automatic annotation (unreviewed entries).

Sub-pathway: adenosylcobalamin from cob(II)yrinate a,c-diamide
Step 2 of 7: corrinoid adenosyltransferase (EC 2.5.1.17). Genes: Mlg_2814 (Q0A4T3)
  2 cob(II)yrinate a,c diamide + reduced [electron-transfer flavoprotein] + 2 ATP = 2 adenosylcob(III)yrinate a,c-diamide + 2 triphosphate + oxidized [electron-transfer flavoprotein] + 3 H(+) [RHEA:11528]
  2 cob(II)alamin + reduced [electron-transfer flavoprotein] + 2 ATP = 2 adenosylcob(III)alamin + 2 triphosphate + oxidized [electron-transfer flavoprotein] + 3 H(+) [RHEA:28671]
Step 2 of 7: corrinoid adenosyltransferase (EC 2.5.1.17). Genes: Mlg_0419 (Q0ABL4)
  2 cob(II)alamin + reduced [electron-transfer flavoprotein] + 2 ATP = 2 adenosylcob(III)alamin + 2 triphosphate + oxidized [electron-transfer flavoprotein] + 3 H(+) [RHEA:28671]
  2 cob(II)yrinate a,c diamide + reduced [electron-transfer flavoprotein] + 2 ATP = 2 adenosylcob(III)yrinate a,c-diamide + 2 triphosphate + oxidized [electron-transfer flavoprotein] + 3 H(+) [RHEA:11528]
Step 5 of 7: adenosylcobinamide-phosphate guanylyltransferase (EC 2.7.7.62); adenosylcobinamide kinase (EC 2.7.1.156). Genes: Mlg_2824 (Q0A4S3)
  adenosylcob(III)inamide phosphate + GTP + H(+) = adenosylcob(III)inamide-GDP + diphosphate [RHEA:22712]
  adenosylcob(III)inamide + GTP = adenosylcob(III)inamide phosphate + GDP + H(+) [RHEA:15765]
  adenosylcob(III)inamide + ATP = adenosylcob(III)inamide phosphate + ADP + H(+) [RHEA:15769]

Not placed at a step:
Member: threonine-phosphate decarboxylase (EC 4.1.1.81). Genes: Mlg_2819 (Q0A4S8)
  O-phospho-L-threonine + H(+) = (R)-1-aminopropan-2-yl phosphate + CO2 [RHEA:11492]
Other members. Genes: cobD (Mlg_2818, Q0A4S9), cobQ (Mlg_2812, Q0A4T5)
